FMN biosynthesis in Clostridium pasteurianum BC1

Class: Cofactor biosynthesis. Proteins placed by automatic annotation (unreviewed entries).

Sub-pathway: FMN from riboflavin (ATP route)
Step 1 of 1: riboflavin kinase (EC 2.7.1.26); FAD synthase (EC 2.7.7.2). Genes: Clopa_2596 (R4KA86)
  riboflavin + ATP = FMN + ADP + H(+) [RHEA:14357]
  FMN + ATP + H(+) = FAD + diphosphate [RHEA:17237]
